microRNA family: miR-149-5p (seed CUGGCUC)
Species: Bos taurus
Database: TargetScanHuman 8.0
Description: Members: bta-miR-149-5p UCUGGCUCCGUGUCUUCACUCCC
Method: default predictions from seed matches in 3' UTRs; a lower score predicts stronger repression; sites lie in this species' sequence aligned to the human 3' UTR, and genes are matched by the human symbol

Cumulative weighted context++ score -0.4 or lower (60):
AAR2 AARS2 AIF1 BBC3 BBS4 BRMS1 C12orf76 C15orf32 CACHD1 CCNI CD5 CIBAR2 CNIH4 CREBL2 CRTC2 DDI2 DUSP16 EDNRA ELP5 ENKD1 FAM167A FBXL16 FCHSD1 FOXN4 HNRNPA1
HOXD4 INTS4 KIAA0087 KMT2D KXD1 LCMT1 LMBR1L LTAP1 LTBP4 MARCKSL1 MRPL3 MSC NFKBIE NR6A1 PHLPP2 PKDCC PRDX6 RAB3IL1 RAP1A RPH3AL RPUSD1 RSBN1L SCFD1 SLCO3A1 SNCAIP
SNCB SPINT1 SPTLC2 STARD3 STRADB TBCK TRABD2B TVP23C XXYLT1 ZNF572

Score from -0.4 to -0.2 (131):
ABLIM1 AC012215.1 ACACB ADCYAP1R1 ADGRB2 ADGRF2 ALDH1A2 AP3S2 APBA1 APLN APPL2 ARHGAP19 ATP6V1A AURKA BCL2L11 BCL2L2 BPTF BRPF3 C1orf177 C22orf46 C6orf223 C6orf89 C7 C8orf86 CCDC69
CCDC97 CD47 CHRM1 CLCN6 CMTM3 CNTNAP2 CSNK1G1 CTDSPL DERL2 DMRTA2 DNAH10OS DNAH17-AS1 DNM3 EFNA2 EPB41L1 EPHB3 EXT1 FAM149B1 FBXW4 FKBP5 IL11 ISY1-RAB43 LIMD1 LIN7C LRCH3
LRIG2 LSM14B LUC7L3 LZTS2 MAP7D1 MCUR1 MED22 MLEC MOB3B MSI1 MSRB3 MXD1 NFATC2IP NPSR1 OXSR1 PAK3 PAN2 PAOX PDE1B PDE4B PDGFRB PDS5A PEA15 PER2 PGGT1B
PHF20 PIM2 PLAG1 PLEKHO1 PLPP3 PNPO POLDIP2 POLR3A PRIM2 PRIMA1 PURB PXK RAD51D RAP1B RBMS1 REEP3 RNF11 RNF115 RNF138 RNF2 RNF220 RNPS1 RP11-181C3.1 RPL28 SAMD10
SCN1B SF1 SGTA SH3BP5 SHMT2 SLC39A11 SLC4A4 SNX18 SORT1 SPRY3 ST8SIA1 SYT7 TBC1D13 TCAP TCF12 TMEM234 TMEM65 TOP1 TRIM55 TRPM7 TSPAN14 TSPAN33 UBFD1 UBTD2 VRTN
YWHAZ ZBTB2 ZBTB4 ZNF24 ZNF385D ZNF449

Score weaker than -0.2, or not scored (268):
AAK1, ABHD4, AC027763.2, ADD1, ADGRB1, AGO1, AHCYL2, ANGEL1, ANKRD52, AP1B1, ARAP1, ARHGAP19-SLIT1, ARHGEF39, ATF6, ATF7IP, ATP2A2, ATP5J2-PTCD1, ATP8B2, AVL9, AXL, BAHD1, BAIAP2L1, BCAS3, BCL2L13, BMP2K,
BTBD18, C15orf38-AP3S2, C6orf132, CACNA1C, CACNA1I, CARM1, CBFA2T2, CBL, CBX5, CCDC6, CCNT1, CD72, CDC73, CDH6, CDK17, CDK6, CDON, CFL2, CHMP7, CLCN5, CNNM1, COL22A1, CRTC1, CSNK1A1, CSRNP1,
CYB5B, CYP20A1, DBP, DCAF10, DCAF11, DCLRE1B, DCTN2, DCUN1D5, DLG4, DNAJC18, DUSP18, DYRK3, EIF4B, EIF5, ELOA, ENC1, EPOR, ERCC1, ERP44, FAF1, FAM168A, FAM227A, FBXO10, FGF11, FLNB,
FMO2, FOS, FRK, FRMPD4, FUBP1, FXYD5, GABRE, GDF11, GFI1, GGCX, GIT1, GK5, GMPPA, GPR137, GPR153, GPR88, GPT2, GRAMD2A, GRIN2B, GXYLT2, HAUS5, HDAC2, HES7, HEYL, HHIP,
HMGCR, HMOX2, HPX, HYCC2, IFFO2, IGF2BP1, IGFBP5, IGFN1, INTS3, IPO9, IQSEC2, JADE2, JAKMIP2, KAT7, KCNB1, KCNK5, KCNK6, KCTD10, KIAA0408, KIAA1755, KIF2A, KLF7, KLHL3, KPNA4, KREMEN2,
LHPP, LOX, LPP, LRIG3, LRP10, LRRC20, LYVE1, MAP2K1, MAP4K5, MBD1, MCTP2, MDN1, MOCS1, MRPL45, MYH9, MYO18A, N4BP3, NABP1, NCDN, NDST1, NECTIN1, NEMP1, NETO2, NFIB, NFIX,
NLRP1, NNAT, NOTUM, NOVA2, NPTXR, NRP2, NRSN2, NUP98, NXF1, NXN, NXPH3, ORAI1, OTUB2, OTUD7A, PCDH1, PCDH19, PDGFC, PDGFRA, PGF, PHACTR4, PHKA2, PHLDB1, PIGV, PIP4K2B, PLCH2,
PLEKHA6, PLEKHA8, PLEKHH2, POLR1E, POLR3H, POU2F2, PRKACA, PRMT6, PTCD1, PTGIS, QTMAN, RAB43, RAD23A, RASD2, RBM23, RCE1, REPS2, RIMS4, RND2, RNF121, RNF19B, ROBO4, RPS6KL1, RRP15, RWDD1,
S1PR2, SAMD1, SEMA4G, SEMA6C, SEPTIN7, SH3PXD2A, SHB, SHMT1, SKP1, SLC25A42, SLC27A1, SLC2A12, SLC2A8, SLC6A8, SLC7A6, SLC7A6OS, SLC8A1, SMC1A, SNTB2, SNX1, SNX33, SOCS6, SPRED3, SPTBN2, SRC,
SREK1IP1, SRF, SRPK1, SSTR1, STX3, STX6, TBC1D22B, TBL1X, TCTA, TFG, TIMP4, TMEM135, TMEM184B, TMEM233, TMEM245, TMOD1, TNFAIP8, TNFRSF19, TNPO1, TNRC18, TP63, TRIM24, TSNARE1, TYSND1, UBE2J1,
UBE2R2, UBOX5, UNC5D, UQCC1, VPS37D, VPS9D1, VTI1B, WASF2, WDR7, WIZ, WT1, ZBTB3, ZFP69B, ZMYM3, ZNF335, ZNF445, ZNF704, ZNF74
